Proteasomal Pup-dependent pathway in Krasilnikoviella flava

Class: Protein degradation. Proteins placed by automatic annotation (unreviewed entries).

Other members. Genes: prcB (SAMN04324258_2752, A0A1T5L3A2), pafA (SAMN04324258_2754, A0A1T5L3M5), SAMN04324258_2751 (A0A1T5L4H8), prcA (SAMN04324258_2753, A0A1T5L4K0)
